Terpenoid biosynthesis in Phaeoacremonium minimum UCRPA7

Class: Secondary metabolite biosynthesis. Proteins placed by automatic annotation (unreviewed entries).

Other members. Genes: UCRPA7_4079 (R8BMB6)
